MapMan bin: Cell cycle organisation > mitosis and meiosis > meiotic recombination > meiotic double strand break processing
Species: Aquilegia oxysepala
Database: MapMan bin assignment (PLAZA 5.0)
Identifier: 13.3.5.3
Parent bin: Cell cycle organisation > mitosis and meiosis > meiotic recombination
Child terms with annotated genes: Cell cycle organisation > mitosis and meiosis > meiotic recombination > meiotic double strand break processing > MRE11-RAD50-NBS1 (MRN) complex (4); Cell cycle organisation > mitosis and meiosis > meiotic recombination > meiotic double strand break processing > regulatory protein for RAD50 nuclear import (PHS1) (1); Cell cycle organisation > mitosis and meiosis > meiotic recombination > meiotic double strand break processing > ssDNA endonuclease (COM1/SAE2) (1)

Cell cycle organisation > mitosis and meiosis > meiotic recombination > meiotic double strand break processing > MRE11-RAD50-NBS1 (MRN) complex (4):
Aqoxy1G03881, Aqoxy2G03932, Aqoxy3G04298, Aqoxy430s001

Cell cycle organisation > mitosis and meiosis > meiotic recombination > meiotic double strand break processing > regulatory protein for RAD50 nuclear import (PHS1) (1):
Aqoxy5G03808

Cell cycle organisation > mitosis and meiosis > meiotic recombination > meiotic double strand break processing > ssDNA endonuclease (COM1/SAE2) (1):
Aqoxy2G00116
